RNA processing > pre-mRNA splicing > spliceosome-associated non-snRNP factor activities > splicing factor (SCL28/30/33)
Panicum hallii, MapMan bin assignment (PLAZA 5.0)

Identifier: 16.2.6.2
Parent bin: RNA processing > pre-mRNA splicing > spliceosome-associated non-snRNP factor activities

Genes assigned to this bin (5):
- Pahal.2G458800
- Pahal.3G469900
- Pahal.8G265600
- Pahal.9G450500
- Pahal.9G455700
